Arginine and proline metabolism in Leptospira santarosai serovar Shermani str LT 821
Subsystem of EMBL GEMs Leptospira santarosai serovar Shermani str LT 821, a genome-scale metabolic model of Leptospira santarosai serovar Shermani str LT 821. It holds 27 reactions and 23 genes.
The model file names no subsystems; reactions are grouped by the subsystem or pathway that their identifiers have in BiGG, VMH, KEGG or MetaCyc, so a group may be only a fragment of its pathway.

1. Acetylornithine deacetylase, EC 3.5.1.16
   N2-Acetyl-L-ornithine + H2O -> Acetate + Ornithine  (cytosol)

2. Ornithine carbamoyltransferase, EC 2.1.3.3
   Carbamoyl phosphate + Ornithine <-> L-Citrulline + H+ + Phosphate  (cytosol)
   Genes: WP_004457943.1

3. Argininosuccinate synthase, EC 6.3.4.5
   L-Aspartate + ATP + L-Citrulline -> AMP + N(omega)-(L-Arginino)succinate + H+ + Diphosphate  (cytosol)
   Genes: WP_004459298.1

4. Argininosuccinate lyase, EC 4.3.2.1
   N(omega)-(L-Arginino)succinate <-> L-Arginine + Fumarate  (cytosol)
   Genes: WP_004460108.1

5. Ornithine transaminase, EC 2.6.1.13
   2-Oxoglutarate + Ornithine -> L-Glutamate + L-Glutamate 5-semialdehyde  (cytosol)
   Genes: WP_004460245.1

6. L-glutamate 5-semialdehyde dehydratase (spontaneous)
   L-Glutamate 5-semialdehyde -> 1-Pyrroline-5-carboxylate + H+ + H2O  (cytosol)
   Genes: none (spontaneous)

7. Pyrroline-5-carboxylate reductase, EC 1.5.1.2
   1-Pyrroline-5-carboxylate + 2 H+ + NADPH -> NADP+ + L-Proline  (cytosol)
   Genes: WP_076637763.1

8. Pyrroline-5-carboxylate reductase(nadh), EC 1.5.99.8
   1-Pyrroline-5-carboxylate + 2 H+ + NADH -> NAD+ + L-Proline  (cytosol)
   Genes: WP_076637763.1

9. N-acetylglutamate synthase, EC 2.3.1.1
   Acetyl-CoA + L-Glutamate -> N-Acetyl-L-glutamate + CoA + H+  (cytosol)
   Genes: WP_004458817.1

10. Acetylglutamate kinase, EC 2.7.2.8
   N-Acetyl-L-glutamate + ATP -> N-Acetyl-L-glutamyl 5-phosphate + ADP  (cytosol)
   Genes: WP_016551610.1

11. N-acetyl-g-glutamyl-phosphate reductase, EC 1.2.1.38
   N-Acetyl-L-glutamate 5-semialdehyde + NADP+ + Phosphate <-> N-Acetyl-L-glutamyl 5-phosphate + H+ + NADPH  (cytosol)
   Genes: WP_004461330.1

12. Acetylornithine transaminase, EC 2.6.1.11
   N2-Acetyl-L-ornithine + 2-Oxoglutarate <-> N-Acetyl-L-glutamate 5-semialdehyde + L-Glutamate  (cytosol)
   Genes: WP_004460245.1

13. Glutamate 5-kinase, EC 2.7.2.11
   ATP + L-Glutamate -> ADP + L-Glutamate 5-phosphate  (cytosol)
   Genes: WP_004458436.1

14. Glutamate-5-semialdehyde dehydrogenase, EC 1.2.1.41
   L-Glutamate 5-phosphate + H+ + NADPH -> L-Glutamate 5-semialdehyde + NADP+ + Phosphate  (cytosol)
   Genes: WP_004458435.1

15. 2-keto-4-methylthiobutyrate transamination, EC 2.6.1.5, 2.6.1.57
   L-Glutamate + 2-keto-4-methylthiobutyrate -> 2-Oxoglutarate + L-Methionine  (cytosol)
   Genes: WP_004459043.1

16. 4-aminobutyrate transaminase, EC 2.6.1.19
   4-Aminobutanoate + 2-Oxoglutarate -> L-Glutamate + Succinic semialdehyde  (cytosol)
   Genes: WP_004459925.1

17. Succinate-semialdehyde dehydrogenase (NAD), EC 1.2.1.24
   H2O + NAD+ + Succinic semialdehyde -> 2 H+ + NADH + Succinate  (cytosol)
   Genes: WP_032920588.1

18. Succinate-semialdehyde dehydrogenase (NADP), EC 1.2.1.79
   H2O + NADP+ + Succinic semialdehyde -> 2 H+ + NADPH + Succinate  (cytosol)
   Genes: WP_032920588.1

19. Putrescine Transaminase, EC 2.6.1.82
   2-Oxoglutarate + Putrescine -> 4-Aminobutanal + L-Glutamate  (cytosol)

20. Aminobutyraldehyde dehydrogenase, EC 1.2.1.3
   4-Aminobutanal + H2O + NAD+ -> 4-Aminobutanoate + 2 H+ + NADH  (cytosol)
   Genes: WP_004457528.1

21. Adenosylmethionine decarboxylase, EC 4.1.1.50
   S-Adenosyl-L-methionine + H+ -> S-Adenosylmethioninamine + CO2  (cytosol)
   Genes: WP_016754414.1

22. Spermidine synthase, EC 2.5.1.16
   S-Adenosylmethioninamine + Putrescine -> 5-Methylthioadenosine + H+ + Spermidine  (cytosol)
   Genes: WP_004460017.1 or WP_004461249.1

23. 5  methylthioadenosine phosphorylase, EC 2.4.2.28
   5-Methylthioadenosine + Phosphate -> Adenine + 5-Methylthio-5-deoxy-D-ribose 1-phosphate  (cytosol)
   Genes: WP_004463249.1

24. 5-methylthioribose-1-phosphate isomerase, EC 5.3.1.23
   5-Methylthio-5-deoxy-D-ribose 1-phosphate <-> 5-Methylthio-5-deoxy-D-ribulose 1-phosphate  (cytosol)
   Genes: WP_004471788.1

25. 5-Methylthio-5-deoxy-D-ribulose 1-phosphate dehydratase, EC 4.2.1.109
   5-Methylthio-5-deoxy-D-ribulose 1-phosphate -> H2O + 2,3-diketo-5-methylthio-1-phosphopentane  (cytosol)
   Genes: WP_016552079.1

26. 2,3-diketo-5-methylthio-1-phosphopentane degradation reaction
   H2O + O2 + 2,3-diketo-5-methylthio-1-phosphopentane -> Formate + 2 H+ + Phosphate + 2-keto-4-methylthiobutyrate  (cytosol)

27. Carbamoyl-phosphate synthase (glutamine-hydrolysing), EC 6.3.5.5
   2 ATP + L-Glutamine + H2O + Bicarbonate -> 2 ADP + Carbamoyl phosphate + L-Glutamate + 2 H+ + Phosphate  (cytosol)
   Genes: WP_004458127.1 or WP_004461963.1 or WP_004475648.1 or (WP_004458127.1 and WP_004475648.1)

Genes: WP_004459925.1, WP_004457528.1, WP_016551610.1, WP_004458817.1, WP_004460245.1, WP_016754414.1, WP_004461330.1, WP_004460108.1, WP_004459298.1, WP_004458127.1, WP_004461963.1, WP_004475648.1, WP_004458435.1, WP_004458436.1, WP_016552079.1, WP_004463249.1, WP_004471788.1, WP_004457943.1, WP_076637763.1, WP_004460017.1, WP_004461249.1, WP_032920588.1, WP_004459043.1